XMP biosynthesis via de novo pathway in Peptoniphilus asaccharolyticus DSM 20463

Class: Purine metabolism. Proteins placed by automatic annotation (unreviewed entries).

Sub-pathway: XMP from IMP
Step 1 of 1: IMP dehydrogenase (EC 1.1.1.205). Genes: guaB (SAMN00017477_1235, A0A1W1V343)
  IMP + NAD(+) + H2O = XMP + NADH + H(+) [RHEA:11708]
